# GRSF1
Organism: Homo sapiens
Evidence: text mining, prediction, high-throughput screens or automatic expansion of pathway diagrams; not curated as such by hand
Identifier: Q12849
Protein name: G-rich sequence factor 1

Text-mined or predicted regulation:
- CDK1 (Cyclin-dependent kinase 1) acts on GRSF1 [NetworKIN; PMID 17570479]
- GSK3B (Glycogen synthase kinase-3 beta) acts on GRSF1 [NetworKIN; PMID 17570479]
- MAPK10 (Mitogen-activated protein kinase 10) acts on GRSF1 [NetworKIN; PMID 17570479]
- Transcription factors without a cited paper, each regulates transcription of GRSF1: E2F4, EGR1, ETS1, FOS, SPI1, TFAP2C [PAZAR, DoRothEA confidence D]; GTF2B [ENCODE-proximal]; HMGN3, ZFX [ReMap, DoRothEA confidence D]